Organism: Physcomitrium patens
Source: MapMan bin assignment (PLAZA 5.0)

Nucleoporin (1):
Pp3c3_6080

Nucleoporin (1):
LOC112285301

MapMan bin: Protein translocation > nucleus > nucleocytoplasmic transport > nuclear pore complex (NPC) > nuclear basket
Identifier: 23.5.1.1.5
Parent bin: Protein translocation > nucleus > nucleocytoplasmic transport > nuclear pore complex (NPC)
Child terms with annotated genes: Protein translocation > nucleus > nucleocytoplasmic transport > nuclear pore complex (NPC) > nuclear basket > nucleoporin (NUP50) (1); Protein translocation > nucleus > nucleocytoplasmic transport > nuclear pore complex (NPC) > nuclear basket > nucleoporin (NUA) (1)
